PpGpp biosynthesis in Psychromonas ingrahamii 37

Class: Purine metabolism. Proteins placed by automatic annotation (unreviewed entries).

Sub-pathway: ppGpp from GDP
Step 1 of 1: guanosine-3',5'-bis(diphosphate) 3'-diphosphatase (EC 3.1.7.2). Genes: Ping_0203 (A1SRF6)
  guanosine 3',5'-bis(diphosphate) + H2O = GDP + diphosphate + H(+) [RHEA:14253]
